# Lrrc49
Organism: Rattus norvegicus (translated from human by orthology)
Evidence: text mining, prediction, high-throughput screens or automatic expansion of pathway diagrams; not curated as such by hand
Identifier: A0A8I6AQS1

Text-mined or predicted regulation:
E2f4 regulates transcription of Lrrc49 [ENCODE-proximal, HTRIdb, PAZAR, DoRothEA confidence D; PMID 17531812]
Transcription factors without a cited paper, each regulates transcription of Lrrc49: A0A8I5ZMQ8, Foxa1, Tfap2c, Tp53 [PAZAR, DoRothEA confidence D]; A6HC66, Hes1, Rfx2 [ReMap, DoRothEA confidence D]; A6JL60 [ENCODE-proximal]; Gata2 [HOCOMOCO, PAZAR, DoRothEA confidence C]